Phospholipid biosynthesis in Neorickettsia sennetsu Miyayama

Genome GCF_000013165.1 (Alphaproteobacteria); 5 of 8 orthologous groups present.

- PlsC, 1-acyl-sn-glycerol-3-phosphate acyltransferase (COG0204; EC 2.3.1.51): NSE_RS01650 (WP_011451800.1, 264 aa)
  a 1-acyl-sn-glycero-3-phosphate + an acyl-CoA = a 1,2-diacyl-sn-glycero-3-phosphate + CoA
- CdsA, CDP-diglyceride synthetase (COG0575; EC 2.7.7.41): NSE_RS03840 (WP_011452312.1, 205 aa)
  a 1,2-diacyl-sn-glycero-3-phosphate + CTP + H(+) = a CDP-1,2-diacyl-sn-glycerol + diphosphate
- Psd, Phosphatidylserine decarboxylase (COG0688; EC 4.1.1.65): NSE_RS00985 (WP_011451648.1, 225 aa)
  a 1,2-diacyl-sn-glycero-3-phospho-L-serine + H(+) = a 1,2-diacyl-sn-glycero-3-phosphoethanolamine + CO2
- PgsA, Phosphatidylglycerophosphate synthase (COG0558; EC 2.7.8.5): NSE_RS00055 (WP_011451418.1, 182 aa)
  a CDP-1,2-diacyl-sn-glycerol + sn-glycerol 3-phosphate = a 1,2-diacyl-sn-glycero-3-phospho-(1'-sn-glycero-3'-phosphate) + CMP + H(+)
- PgpA, Phosphatidylglycerophosphatase A (COG1267; EC 3.1.3.27): NSE_RS00900 (WP_041917481.1, 233 aa), NSE_RS01200 (WP_011451689.1, 169 aa)
  a 1,2-diacyl-sn-glycero-3-phospho-(1'-sn-glycero-3'-phosphate) + H2O = a 1,2-diacyl-sn-glycero-3-phospho-(1'-sn-glycerol) + phosphate
Not found in this genome: PlsB (COG2937), Cls (COG1502), PgpB (COG0671)
